Organism: Halorubrum californiense DSM 19288. Proteins placed by automatic annotation (unreviewed entries).

Sub-pathway: carbamoyl phosphate from bicarbonate
Step 1 of 1: carbamoyl-phosphate synthase (glutamine-hydrolyzing) (EC 6.3.5.5). Genes: carA (C463_03899, M0EG31)
  hydrogencarbonate + L-glutamine + 2 ATP + H2O = carbamoyl phosphate + L-glutamate + 2 ADP + phosphate + 2 H(+) [RHEA:18633]
  L-glutamine + H2O = L-glutamate + NH4(+) [RHEA:15889]
Step 1 of 1: carbamoyl-phosphate synthase (glutamine-hydrolyzing) (EC 6.3.5.5); carbamoyl-phosphate synthase (ammonia) (EC 6.3.4.16). Genes: carB (C463_11062, M0E2V9)
  hydrogencarbonate + L-glutamine + 2 ATP + H2O = carbamoyl phosphate + L-glutamate + 2 ADP + phosphate + 2 H(+) [RHEA:18633]
  hydrogencarbonate + NH4(+) + 2 ATP = carbamoyl phosphate + 2 ADP + phosphate + 2 H(+) [RHEA:18029]

Sub-pathway: L-arginine from L-ornithine and carbamoyl phosphate
Step 2 of 3: argininosuccinate synthase (EC 6.3.4.5). Genes: argG (C463_02386, M0EIL2)
  L-citrulline + L-aspartate + ATP = 2-(N(omega)-L-arginino)succinate + AMP + diphosphate + H(+) [RHEA:10932]
Step 3 of 3: argininosuccinate lyase (EC 4.3.2.1). Genes: argH (C463_02381, M0EME8)
  2-(N(omega)-L-arginino)succinate = fumarate + L-arginine [RHEA:24020]

Not placed at a step:
Member: [amino-group carrier protein]-L-2-aminoadipate 6-kinase (EC 2.7.2.17); [amino-group carrier protein]-L-glutamate 6-kinase (EC 2.7.2.19). Genes: lysZ (C463_02361, M0EIK7)
  [amino-group carrier protein]-C-terminal-N-(1,4-dicarboxybutan-1-yl)-L-glutamine + ATP = [amino-group carrier protein]-C-terminal-N-(1-carboxy-5-phosphooxy-5-oxopentan-1-yl)-L-glutamine + ADP [RHEA:41944]
  [amino-group carrier protein]-C-terminal-gamma-(L-glutamyl)-L-glutamate + ATP = [amino-group carrier protein]-C-terminal-gamma-(5-phospho-L-glutamyl)-L-glutamate + ADP [RHEA:52632]
Member: [amino-group carrier protein]-6-phospho-L-2-aminoadipate reductase (EC 1.2.1.103); [amino-group carrier protein]-5-phospho-L-glutamate reductase (EC 1.2.1.106). Genes: argC (C463_02366, M0EII0)
  [amino-group carrier protein]-C-terminal-N-(1-carboxy-5-oxopentan-1-yl)-L-glutamine + phosphate + NADP(+) = [amino-group carrier protein]-C-terminal-N-(1-carboxy-5-phosphooxy-5-oxopentan-1-yl)-L-glutamine + NADPH + H(+) [RHEA:41948]
  [amino-group carrier protein]-C-terminal-gamma-(L-glutamyl-5-semialdehyde)-L-glutamate + phosphate + NADP(+) = [amino-group carrier protein]-C-terminal-gamma-(5-phospho-L-glutamyl)-L-glutamate + NADPH + H(+) [RHEA:52668]
Member: [amino group carrier protein]-gamma-(L-lysyl)-L-glutamate aminotransferase (EC 2.6.1.118); [amino-group carrier protein]-gamma-(L-ornithyl)-L-glutamate aminotransferase (EC 2.6.1.124). Genes: lysJ (C463_02356, M0EME5)
  [amino-group carrier protein]-C-terminal-gamma-(L-lysyl)-L-glutamate + 2-oxoglutarate = [amino-group carrier protein]-C-terminal-N-(1-carboxy-5-oxopentan-1-yl)-L-glutamine + L-glutamate [RHEA:41952]
  [amino-group carrier protein]-C-terminal-gamma-(L-ornithyl)-L-glutamate + 2-oxoglutarate = [amino-group carrier protein]-C-terminal-gamma-(L-glutamyl-5-semialdehyde)-L-glutamate + L-glutamate [RHEA:52672]
Member: [amino group carrier protein]-lysine hydrolase (EC 3.5.1.130); [amino group carrier protein]-ornithine hydrolase (EC 3.5.1.132). Genes: lysK (C463_02351, M0EKH8)
  [amino-group carrier protein]-C-terminal-gamma-(L-lysyl)-L-glutamate + H2O = [amino-group carrier protein]-C-terminal-L-glutamate + L-lysine [RHEA:48684]
  [amino-group carrier protein]-C-terminal-gamma-(L-ornithyl)-L-glutamate + H2O = [amino-group carrier protein]-C-terminal-L-glutamate + L-ornithine [RHEA:52676]

Pathway: L-arginine biosynthesis (amino-acid biosynthesis) in Halorubrum californiense DSM 19288.
